Glycolysis / Gluconeogenesis - Streptomyces solicathayae
KEGG pathway ssli00010
Organism: Streptomyces solicathayae (Prokaryotes > Bacteria > Actinomycetota > Streptomyces)
The steps and any description are KEGG's general ones. This genome's genes are matched to them by orthology.
Only part of this genome's gene assignments is listed here.
Class: Metabolism > Carbohydrate metabolism

Glycolysis (Embden-Meyerhof pathway), glucose => pyruvate (module M00001, complete in this genome)
Step 1: alpha-D-Glucose => alpha-D-Glucose 6-phosphate. ATP + alpha-D-Glucose <=> ADP + alpha-D-Glucose 6-phosphate (R01786, EC 2.7.1.2). Catalysed by glucokinase: R2D22_20350, R2D22_27050.
Step 2: alpha-D-Glucose 6-phosphate <=> D-Fructose 6-phosphate (R13199, EC 5.3.1.9). Catalysed by glucose-6-phosphate isomerase: pgi (R2D22_28275).
Step 3: D-Fructose 6-phosphate => D-Fructose 1,6-bisphosphate. ATP + D-Fructose 6-phosphate <=> ADP + D-Fructose 1,6-bisphosphate (R00756, EC 2.7.1.11). Catalysed by ATP-dependent phosphofructokinase / diphosphate-dependent phosphofructokinase: R2D22_27085.
Step 4: D-Fructose 1,6-bisphosphate <=> Glycerone phosphate + D-Glyceraldehyde 3-phosphate. Reaction R01068.
Step 5: Glycerone phosphate <=> D-Glyceraldehyde 3-phosphate. D-Glyceraldehyde 3-phosphate <=> Glycerone phosphate (R01015, EC 5.3.1.1). Catalysed by triosephosphate isomerase (TIM): tpiA (R2D22_28255).
Step 6: D-Glyceraldehyde 3-phosphate <=> 3-Phospho-D-glyceroyl phosphate. Reaction R01061 or R01063.
Step 7: 3-Phospho-D-glyceroyl phosphate <=> 3-Phospho-D-glycerate. Reaction R01512.
Step 8: 3-Phospho-D-glycerate <=> 2-Phospho-D-glycerate. Reaction R01518.
Step 9: 2-Phospho-D-glycerate <=> Phosphoenolpyruvate. 2-Phospho-D-glycerate <=> Phosphoenolpyruvate + H2O (R00658, EC 4.2.1.11). Catalysed by enolase 1/2/3: eno (R2D22_22335), eno (R2D22_34275).
Step 10: Phosphoenolpyruvate => Pyruvate. ATP + Pyruvate <=> ADP + Phosphoenolpyruvate (R00200, EC 2.7.1.40). Catalysed by pyruvate kinase: pyk (R2D22_11565), pyk (R2D22_27900).

Pyruvate oxidation, pyruvate => acetyl-CoA (module M00307, complete in this genome)
Step 1: Pyruvate + Thiamin diphosphate => 2-(alpha-Hydroxyethyl)thiamine diphosphate. Pyruvate + Thiamin diphosphate <=> 2-(alpha-Hydroxyethyl)thiamine diphosphate + CO2 (R00014, EC 1.2.4.1). Catalysed by pyruvate dehydrogenase E1 component subunit alpha: pdhA (R2D22_34075); pyruvate dehydrogenase E1 component: aceE (R2D22_25600), aceE (R2D22_26765).
Step 2: 2-(alpha-Hydroxyethyl)thiamine diphosphate + Enzyme N6-(lipoyl)lysine <=> [Dihydrolipoyllysine-residue acetyltransferase] S-acetyldihydrolipoyllysine + Thiamin diphosphate (R03270, EC 1.2.4.1). Catalysed by pyruvate dehydrogenase E1 component subunit alpha: pdhA; pyruvate dehydrogenase E1 component: aceE.
Step 3: [Dihydrolipoyllysine-residue acetyltransferase] S-acetyldihydrolipoyllysine <=> Acetyl-CoA + Enzyme N6-(dihydrolipoyl)lysine. Acetyl-CoA + Enzyme N6-(dihydrolipoyl)lysine <=> CoA + [Dihydrolipoyllysine-residue acetyltransferase] S-acetyldihydrolipoyllysine (R02569, EC 2.3.1.12). Catalysed by pyruvate dehydrogenase E2 component (dihydrolipoyllysine-residue acetyltransferase): R2D22_34065.
Alternative to steps 1-3: Pyruvate => Acetyl-CoA. Pyruvate + CoA + NAD+ <=> Acetyl-CoA + CO2 + NADH + H+ (R00209, EC 1.2.1.104). Catalysed by pyruvate dehydrogenase E1 component subunit alpha: pdhA; pyruvate dehydrogenase E1 component: aceE; dihydrolipoyl dehydrogenase: lpdA (R2D22_18810), lpdA (R2D22_26780); pyruvate dehydrogenase E2 component (dihydrolipoyllysine-residue acetyltransferase): R2D22_34065.
Step 4: Enzyme N6-(dihydrolipoyl)lysine <=> Enzyme N6-(lipoyl)lysine. Enzyme N6-(dihydrolipoyl)lysine + NAD+ <=> Enzyme N6-(lipoyl)lysine + NADH + H+ (R07618, EC 1.8.1.4). Catalysed by dihydrolipoyl dehydrogenase: lpdA.

Further reactions
D-Fructose 1,6-bisphosphate => D-Fructose 6-phosphate. D-Fructose 1,6-bisphosphate + H2O <=> D-Fructose 6-phosphate + Orthophosphate (R00762, EC 3.1.3.11). Catalysed by fructose-1,6-bisphosphatase II: glpX (R2D22_13235).
beta-D-Glucose => beta-D-Glucose 6-phosphate. ATP + beta-D-Glucose <=> ADP + beta-D-Glucose 6-phosphate (R01600, EC 2.7.1.2). Catalysed by glucokinase: R2D22_20350, R2D22_27050.
alpha-D-Glucose 6-phosphate <=> beta-D-Glucose 6-phosphate (R02739, EC 5.3.1.9). Catalysed by glucose-6-phosphate isomerase: pgi.
alpha-D-Glucose 6-phosphate <=> beta-D-Fructose 6-phosphate (R02740, EC 5.3.1.9). Catalysed by glucose-6-phosphate isomerase: pgi.
D-Fructose 6-phosphate <=> D-Fructose 1,6-bisphosphate. Diphosphate + D-Fructose 6-phosphate <=> Orthophosphate + D-Fructose 1,6-bisphosphate (R00764, EC 2.7.1.90). Catalysed by ATP-dependent phosphofructokinase / diphosphate-dependent phosphofructokinase: R2D22_27085.
Pyruvate <=> Phosphoenolpyruvate. ATP + Pyruvate + Orthophosphate <=> AMP + Phosphoenolpyruvate + Diphosphate (R00206, EC 2.7.9.1). Catalysed by pyruvate, orthophosphate dikinase: ppdK (R2D22_25155).
Acetate => Acetyl-CoA. ATP + Acetate + CoA <=> AMP + Diphosphate + Acetyl-CoA (R00235, EC 6.2.1.1). Catalysed by acetyl-CoA synthetase: R2D22_07620.
Acetaldehyde <=> Acetate. Acetaldehyde + NAD+ + H2O <=> Acetate + NADH + H+ (R00710, EC 1.2.1.3). Catalysed by aldehyde dehydrogenase (NAD+): R2D22_16720.
Acetaldehyde <=> Acetate. Acetaldehyde + NADP+ + H2O <=> Acetate + NADPH + H+ (R00711, EC 1.2.1.-). Catalysed by aldehyde dehydrogenase: R2D22_02270.

Modules complete in this genome
Glycolysis, core module involving three-carbon compounds (M00002)
Gluconeogenesis, oxaloacetate => fructose-6P (M00003)
Glycolysis (Embden-Meyerhof pathway), glucose => pyruvate (M00001)
Pyruvate oxidation, pyruvate => acetyl-CoA (M00307)
